# Celerinatantimonas diazotrophica

Carbohydrate-active enzymes of this genome, by CAZy family (locus or protein name [GenBank protein]).
Taxonomy ID: 412034
Lineage: cellular organisms; Bacteria; Pseudomonadati; Pseudomonadota; Gammaproteobacteria; Gammaproteobacteria incertae sedis; Celerinatantimonadaceae; Celerinatantimonas
Glycoside Hydrolases (GH) in 41 proteins; GlycosylTransferases (GT) in 29 proteins; Polysaccharide Lyases (PL) in 1 proteins; Carbohydrate Esterases (CE) in 3 proteins; Carbohydrate-Binding Modules (CBM) in 9 proteins

GH1 (4): CEDIAZO_00385 (BglB) [CAG9295273.1]; CEDIAZO_03600 (BglH) [CAG9298400.1]; CEDIAZO_02843 (GmuD) [CAG9297655.1]; CEDIAZO_01593 (BglA) [CAG9296442.1]
GH2 (2): CEDIAZO_00418 (LacZ) [CAG9295306.1]; CEDIAZO_00484 (UidA) (fragment) [CAG9295368.1]
GH3 (1): CEDIAZO_01769 (NagZ) (fragment) [CAG9296615.1]
GH13 (1): CEDIAZO_01519 (YcjM) [CAG9296370.1]
GH13+CBM69 (1): CEDIAZO_03210 [CAG9298015.1]
GH15 (1): CEDIAZO_01815 [CAG9296661.1]
GH23 (6): CEDIAZO_02552 (Mltf_2) [CAG9297371.1]; CEDIAZO_02776 (Mltf_3) (fragment) [CAG9297588.1]; CEDIAZO_02851 (Mltf_4) [CAG9297662.1]; CEDIAZO_01153 (MltC) [CAG9296014.1]; CEDIAZO_01146 (SlT) [CAG9296007.1]; CEDIAZO_01645 (Mltf_1) [CAG9296494.1]
GH23+CBM50+CBM50+CBM50 (1): CEDIAZO_02541 [CAG9297360.1]
GH28 (2): CEDIAZO_03233 [CAG9298038.1]; CEDIAZO_03415 (fragment) [CAG9298220.1]
GH31 (1): CEDIAZO_02867 [CAG9297678.1]
GH32 (1): CEDIAZO_01964 (ScrB) [CAG9296806.1]
GH36 (1): CEDIAZO_00419 (RafA) [CAG9295307.1]
GH37 (1): CEDIAZO_03346 (TreA) [CAG9298151.1]
GH43+CBM91 (1): CEDIAZO_03025 (XynB) [CAG9297834.1]
GH68 (1): CEDIAZO_00298 (SacB) [CAG9295186.1]
GH73 (1): CEDIAZO_01271 (FlgJ) [CAG9296128.1]
GH77 (2): CEDIAZO_03213 (Malq_2) [CAG9298018.1]; CEDIAZO_01397 (Malq_1) [CAG9296249.1]
GH103 (2): CEDIAZO_02452 (MltB) [CAG9297276.1]; CEDIAZO_01912 [CAG9296755.1]
GH127 (1): CEDIAZO_01961 (Hypba1) [CAG9296803.1]
GH176 (1): CEDIAZO_02997 [CAG9297806.1]
GH186 (3): CEDIAZO_00438 (Mdog_1) [CAG9295326.1]; CEDIAZO_03523 (Mdog_3) [CAG9298323.1]; CEDIAZO_03292 (Mdog_2) [CAG9298097.1]
GHnc (3): CEDIAZO_01872 [CAG9296718.1]; CEDIAZO_01135 [CAG9295996.1]; CEDIAZO_02453 (RlpA) [CAG9297277.1]
GT2 (7): CEDIAZO_00370 [CAG9295258.1]; CEDIAZO_00439 (MdoH) [CAG9295327.1]; CEDIAZO_00874 (RgtE) [CAG9295747.1]; CEDIAZO_02905 (fragment) [CAG9297716.1]; CEDIAZO_02904 (fragment) [CAG9297715.1]; CEDIAZO_02901 [CAG9297712.1]; CEDIAZO_02903 [CAG9297714.1]
GT4 (2): CEDIAZO_00369 (Msha_1) [CAG9295257.1]; CEDIAZO_02996 (Msha_2) [CAG9297805.1]
GT5 (1): CEDIAZO_00855 (GlgA) [CAG9295729.1]
GT9 (3): CEDIAZO_00372 (RfaF) [CAG9295260.1]; CEDIAZO_00365 [CAG9295253.1]; CEDIAZO_00366 [CAG9295254.1]
GT14 (1): CEDIAZO_01086 [CAG9295952.1]
GT19 (1): CEDIAZO_01208 (LpxB) [CAG9296069.1]
GT20 (1): CEDIAZO_01814 (OtsA) [CAG9296660.1]
GT28 (1): CEDIAZO_03159 (MurG) [CAG9297967.1]
GT30 (1): CEDIAZO_00371 (WaaA) [CAG9295259.1]
GT35 (2): CEDIAZO_03212 (Malp_2) [CAG9298017.1]; CEDIAZO_01651 (Malp_1) [CAG9296500.1]
GT51 (2): CEDIAZO_00820 (MrcB) [CAG9295696.1]; CEDIAZO_03438 (MrcA) [CAG9298243.1]
GT81 (1): CEDIAZO_01522 (GpgS) [CAG9296373.1]
GT119 (2): CEDIAZO_02451 (MrdB) [CAG9297275.1]; CEDIAZO_03160 (FtsW) [CAG9297968.1]
GT121 (1): CEDIAZO_01171 [CAG9296032.1]
GT130 (1): CEDIAZO_02902 [CAG9297713.1]
GTnc (2): CEDIAZO_00254 (PseG) [CAG9295142.1]; CEDIAZO_03083 (Arnt_4) [CAG9297891.1]
PL1 (1): CEDIAZO_02371 [CAG9297201.1]
CE4 (1): CEDIAZO_00573 [CAG9295457.1]
CE9 (1): CEDIAZO_01739 (NagA) [CAG9296586.1]
CE11 (1): CEDIAZO_03154 (LpxC) [CAG9297962.1]
CBM48+GH13 (3): CEDIAZO_00212 (Glgx_1) [CAG9295100.1]; CEDIAZO_01398 (GlgB) [CAG9296250.1]; CEDIAZO_01399 (Glgx_2) [CAG9296251.1]
CBM50 (3): CEDIAZO_00837 (MepM) [CAG9295711.1]; CEDIAZO_01116 (NlpD) [CAG9295982.1]; CEDIAZO_03177 (AmiB) [CAG9297985.1]